Organism: Mus musculus (translated from human by orthology)
Evidence: text mining, prediction, high-throughput screens or automatic expansion of pathway diagrams; not curated as such by hand

Text-mined or predicted regulation:
1. Transcription factors without a cited paper, each regulates transcription of [this gene product]: Ctcf, Ets1 [PAZAR, DoRothEA confidence D]; E2f4 [ARACNe-GTEx, PAZAR, DoRothEA confidence D]; Egr1 [ENCODE-proximal, PAZAR, DoRothEA confidence D]

Target: Entr1
Identifier: A2AIW0
Protein name: Endosome-associated-trafficking regulator 1